# Nucleotide metabolism > purines > catabolism > ureidoglycine aminohydrolase

Organism: Allium sativum
Source: MapMan bin assignment (PLAZA 5.0)

Genes assigned to this bin (1):
- Asa7G01567

Identifier: 6.1.5.9
Parent bin: Nucleotide metabolism > purines > catabolism
